MapMan bin: Chromatin organisation > DNA methylation > RNA-independent DNA methylation > DNA methyltransferase (MET)
Species: Quercus lobata
Database: MapMan bin assignment (PLAZA 5.0)
Identifier: 12.5.2.2
Parent bin: Chromatin organisation > DNA methylation > RNA-independent DNA methylation

Genes assigned to this bin (1):
- LOC115963274 (DNA (cytosine-5)-methyltransferase 1-like)
